Organism: Secale cereale
Source: MapMan bin assignment (PLAZA 5.0)

Genes assigned to this bin (1):
- GWHGASIY014540

MapMan bin: Cytoskeleton organisation > plastid movement > actin filament-bundling factor (THRUMIN)
Identifier: 20.5.3
Parent bin: Cytoskeleton organisation > plastid movement
